CTP biosynthesis via salvage pathway in Pseudoalteromonas phenolica

Class: Pyrimidine metabolism. Proteins placed by automatic annotation (unreviewed entries).

Sub-pathway: CTP from cytidine
Step 1 of 3: uridine/cytidine kinase (EC 2.7.1.48). Genes: udk (PP2015_3927, A0A0S2K7V4)
  uridine + ATP = UMP + ADP + H(+) [RHEA:16825]
  cytidine + ATP = CMP + ADP + H(+) [RHEA:24674]
